L-proline biosynthesis in Sphaeramia orbicularis

Class: Amino-acid biosynthesis. Proteins placed by automatic annotation (unreviewed entries).

Sub-pathway: L-glutamate 5-semialdehyde from L-glutamate
Step 2 of 2: glutamate-5-semialdehyde dehydrogenase (EC 1.2.1.41); glutamate 5-kinase (EC 2.7.2.11). Genes: LOC115416717 (A0A672Y855), aldh18a1 (A0A672ZYW0)
  L-glutamate 5-semialdehyde + phosphate + NADP(+) = L-glutamyl 5-phosphate + NADPH + H(+) [RHEA:19541]
  L-glutamate + ATP = L-glutamyl 5-phosphate + ADP [RHEA:14877]

Sub-pathway: L-glutamate 5-semialdehyde from L-ornithine
Step 1 of 1: ornithine aminotransferase (EC 2.6.1.13). Genes: oat (A0A673CL52)
  a 2-oxocarboxylate + L-ornithine = L-glutamate 5-semialdehyde + an L-alpha-amino acid [RHEA:13877]
  L-ornithine + 2-oxoglutarate = L-glutamate 5-semialdehyde + L-glutamate [RHEA:25160]

Sub-pathway: L-proline from L-glutamate 5-semialdehyde
Step 1 of 1: pyrroline-5-carboxylate reductase (EC 1.5.1.2). Genes: pycr1b (A0A672Y3T8), pycr1a (A0A672YHH3)
  L-proline + NAD(+) = (S)-1-pyrroline-5-carboxylate + NADH + 2 H(+) [RHEA:14105]
  L-proline + NADP(+) = (S)-1-pyrroline-5-carboxylate + NADPH + 2 H(+) [RHEA:14109]
Step 1 of 1: pyrroline-5-carboxylate reductase (EC 1.5.1.2). Genes: pycr1b (A0A672Y9I2), pycr1a (A0A672YHG4), pycr3 (A0A672YX59)
  L-proline + NADP(+) = (S)-1-pyrroline-5-carboxylate + NADPH + 2 H(+) [RHEA:14109]
  L-proline + NAD(+) = (S)-1-pyrroline-5-carboxylate + NADH + 2 H(+) [RHEA:14105]
